Organism: Sphaerimonospora thailandensis. Proteins placed by automatic annotation (unreviewed entries).

Sub-pathway: L-serine from 3-phospho-D-glycerate
Step 1 of 3: phosphoglycerate dehydrogenase (EC 1.1.1.95); 2-oxoglutarate reductase (EC 1.1.1.399). Genes: Mth01_29060 (A0A8J3W027)
  (2R)-3-phosphoglycerate + NAD(+) = 3-phosphooxypyruvate + NADH + H(+) [RHEA:12641]
  (R)-2-hydroxyglutarate + NAD(+) = 2-oxoglutarate + NADH + H(+) [RHEA:49612]
Step 2 of 3: phosphoserine transaminase (EC 2.6.1.52). Genes: serC (Mth01_18440, A0A8J3R891)
  O-phospho-L-serine + 2-oxoglutarate = 3-phosphooxypyruvate + L-glutamate [RHEA:14329]
  4-(phosphooxy)-L-threonine + 2-oxoglutarate = (R)-3-hydroxy-2-oxo-4-phosphooxybutanoate + L-glutamate [RHEA:16573]
Step 3 of 3: phosphoserine phosphatase (EC 3.1.3.3). Genes: Mth01_24990 (A0A8J3VZV1)
  O-phospho-D-serine + H2O = D-serine + phosphate [RHEA:24873]
  O-phospho-L-serine + H2O = L-serine + phosphate [RHEA:21208]

Pathway: L-serine biosynthesis (amino-acid biosynthesis) in Sphaerimonospora thailandensis.
